Motor proteins - Bactrocera oleae (olive fruit fly)
KEGG pathway bod04814
Organism: Bactrocera oleae (olive fruit fly) (Eukaryotes > Animals > Insects > Diptera)
The steps and any description are KEGG's general ones. This genome's genes are matched to them by orthology.
Class: Cellular Processes > Cell motility

Genes
Dhc64C (106621159): dynein heavy chain, cytoplasmic isoform X7 [K10413]
btv (106627623): cytoplasmic dynein 2 heavy chain 1 [K10414]
106620962: cytoplasmic dynein 1 intermediate chain isoform X1 [K10415]
Dlic (106616325): cytoplasmic dynein 1 light intermediate chain 1 [K10416]
106619519: cytoplasmic dynein 2 light intermediate chain 1 [K10417]
106620172: dynein light chain 1, cytoplasmic [K10418]
robls54B (106618757): dynein light chain roadblock-type 2 [K10419]
106618758: dynein light chain roadblock-type 2 [K10419]
robl (106618760): dynein light chain roadblock-type 2 [K10419]
Dlc90F (106614841): dynein light chain Tctex-type [K10420]
Dhc16F (106615661): dynein axonemal heavy chain 6 [K10408]
Dhc93AB (106617059): dynein beta chain, ciliary [K10408]
kl-3 (106617120): dynein axonemal heavy chain 8 [K10408]
kl-2 (106618361): dynein axonemal heavy chain 2 isoform X1 [K10408]
Dhc62B (106618489): dynein axonemal heavy chain 7 isoform X1 [K10408]
Dhc1 (106620057): dynein axonemal heavy chain 5 [K10408]
kl-5 (106620675): dynein beta chain, ciliary [K10408]
Dnah3 (106621437): dynein axonemal heavy chain 3 [K10408]
Dhc98D (106623598): dynein axonemal heavy chain 10 [K10408]
106624895: dynein beta chain, ciliary [K10408]
Dhc36C (106625462): dynein axonemal heavy chain 7 isoform X1 [K10408]
106614743: dynein intermediate chain 2, ciliary [K10409]
Dnai2 (106619693): dynein intermediate chain 3, ciliary isoform X1 [K11143]
mmm (106614615): dynein axonemal intermediate chain 3 [K24722]
106617619: dynein axonemal intermediate chain 4 [K24723]
106618372: dynein axonemal intermediate chain 4 [K24723]
106618860: dynein axonemal intermediate chain 1 [K24723]
106627346: dynein axonemal intermediate chain 4 [K24723]
Dnali1 (106614355): putative inner dynein arm light chain, axonemal [K10410]
106614239: dynein axonemal light chain 1 [K10411]
ODA-Dnal1 (106627850): dynein axonemal light chain 1 [K10411]
106627846: dynein axonemal light chain 4 [K10412]
DCTN1-p150 (106616267): dynactin subunit 1 [K04648]
DCTN2-p50 (106622796): dynactin subunit 2 [K10424]
DCTN3-p24 (106621657): uncharacterized protein DCTN3-p24 [K10425]
DCTN4-p62 (106619779): dynactin subunit 4 [K10426]
DCTN5-p25 (106617327): dynactin subunit 5 [K10427]
DCTN6-p27 (106616695): dynactin subunit 6 [K10428]
Arp1 (106622984): actin-related protein 1 [K16575]
Arp10 (106619177): actin-related protein 10 [K16576]
cpa (106614174): F-actin-capping protein subunit alpha [K10364]
cpb (106624591): F-actin-capping protein subunit beta [K10365]
106621987: bicaudal D-related protein homolog isoform X1 [K16756]
106620772: tubulin alpha-1 chain [K07374]
106621253: tubulin alpha-4 chain [K07374]
alphaTub84B (106627729): tubulin alpha-1 chain [K07374]
betaTub85D (106616149): tubulin beta-2 chain [K07375]
betaTub97EF (106617636): tubulin beta-1 chain isoform X1 [K07375]
betaTub60D (106622502): tubulin beta-3 chain [K07375]
betaTub65B (106625445): beta-Tubulin at 65B [K07375]
betaTub56D (106626862): tubulin beta-1 chain [K07375]
gammaTub23C (106616612): tubulin gamma-1 chain isoform X2 [K10389]
106621855: tubulin gamma-1 chain [K10389]
Khc (106619122): kinesin heavy chain [K10396; EC 5.6.1.3]
Klc (106617975): kinesin light chain isoform X2 [K10407]
Klp64D (106615470): kinesin-like protein KIF3A [K10394]
Klp68D (106620651): kinesin-like protein Klp68D [K20196]
Kap3 (106615760): kinesin-associated protein 3 isoform X1 [K25388]
unc-104 (106622797): kinesin-like protein unc-104 isoform X1 [K10392]
Khc-73 (106620221): kinesin-like protein KIF13A isoform X2 [K17914]
106627298: alpha-protein kinase 1 [K17914]
neb (106624704): kinesin-like protein KIF14 [K17915]
Klp98A (106619574): kinesin-like protein Klp98A [K17916]
Klp3A (106622078): chromosome-associated kinesin KIF4A isoform X1 [K10395]
Klp61F (106622488): kinesin-like protein Klp61F [K10398]
sub (106618883): kinesin-like protein subito [K10402]
pav (106622945): kinesin-like protein KIF23 [K17387]
Klp67A (106618220): kinesin-like protein KIF18A [K10401]
Kif19A (106616028): kinesin-like protein KIF19 [K26157]
106627498: kinesin-like protein CG14535 isoform X2 [K10404]
Klp10A (106619747): kinesin-like protein Klp10A [K10393]
ncd (106618685): protein claret segregational [K10405; EC 5.6.1.4]
Myo31DF (106615002): unconventional myosin ID [K10356]
Myo95E (106619605): unconventional myosin-Ib [K10356]
Myo61F (106622615): unconventional myosin IC isoform X1 [K10356]
ninaC (106621825): neither inactivation nor afterpotential protein [K08834; EC 2.7.11.1]
